Organism: Nonomuraea rubra. Proteins placed by automatic annotation (unreviewed entries).

Sub-pathway: CO(2) and NH(3) from urea (urease route)
Step 1 of 1: urease (EC 3.5.1.5). Genes: ureC (HD593_005718, A0A7X0NWI9), ureC (HD593_009123, A0A7X0P324), HD593_005717 (A0A7X0U0N8), ureB (HD593_009122, A0A7X0U3W1), ureA (HD593_009121, A0A7X0U405)
  urea + 2 H2O + H(+) = hydrogencarbonate + 2 NH4(+) [RHEA:20557]

Pathway: urea degradation (nitrogen metabolism) in Nonomuraea rubra.
